Phytohormone action > signalling peptides > NCRP (non-cysteine-rich-peptide) category > CIF-peptide activity > TWS-precursor polypeptide (TWS1)
Musa acuminata, MapMan bin assignment (PLAZA 5.0)

Identifier: 11.10.1.4.1
Parent bin: Phytohormone action > signalling peptides > NCRP (non-cysteine-rich-peptide) category > CIF-peptide activity

Genes assigned to this bin (1):
- Ma04_g03490
